Pathway: RNA degradation - Isoptericola variabilis
KEGG pathway iva03018
Organism: Isoptericola variabilis (Prokaryotes > Bacteria > Actinomycetota > Isoptericola)
Genes are placed on KEGG's reference pathway by orthology. The organism may not use every step.
Class: Genetic Information Processing > Folding, sorting and degradation

The correct processing, quality control and turnover of cellular RNA molecules are critical to many aspects in the expression of genetic information. In eukaryotes, two major pathways of mRNA decay exist and both pathways are initiated by poly(A) shortening of the mRNA. In the 5' to 3' pathway, this is followed by decapping which then permits the 5' to 3' exonucleolytic degradation of transcripts. In the 3' to 5' pathway, the exosome, a large multisubunit complex, plays a key role. The exosome exists in archaeal cells, too. In bacteria, endoribonuclease E, a key enzyme involved in RNA decay and processing, organizes a protein complex called degradosome. RNase E or R interacts with the phosphate-dependent exoribonuclease polynucleotide phosphorylase, DEAD-box helicases, and additional factors in the RNA-degrading complex.

Genes
  Isova_2074: ribonuclease, Rne/Rng family [K08300; EC 3.1.26.12]
  Isova_2497: Enolase [K01689; EC 4.2.1.11]
  Isova_1224: Polyribonucleotide nucleotidyltransferase [K00962; EC 2.7.7.8]
  Isova_1586: DEAD/DEAH box helicase domain protein [K05592; EC 5.6.2.7]
  Isova_1311: ATP-dependent DNA helicase, RecQ family [K03654; EC 5.6.2.4]
  Isova_2313: transcription termination factor Rho [K03628]
  Isova_1234: RNA-metabolising metallo-beta-lactamase [K12574; EC 3.1.-.-]
  Isova_2787: Chaperone protein dnaK [K04043]
  Isova_2610: 60 kDa chaperonin [K04077; EC 5.6.1.7]
  Isova_0379: Polyphosphate kinase [K00937; EC 2.7.4.1]
  Isova_3005: polynucleotide adenylyltransferase/metal dependent phosphohydrolase [K00974; EC 2.7.7.72, 3.1.3.-, 3.1.4.-]
